# Vesicle trafficking > endocytic trafficking > Retromer-mediated protein recycling > Retromer complex > component VPS26c

Organism: Trifolium pratense
Source: MapMan bin assignment (PLAZA 5.0)

Genes assigned to this bin (1):
- TPR.G8644

Identifier: 22.4.2.1.4
Parent bin: Vesicle trafficking > endocytic trafficking > Retromer-mediated protein recycling > Retromer complex
